CRISPR-Cas system in Thermobispora bispora DSM 43833

Genome GCF_000092645.1 (Actinomycetota); 6 of 46 orthologous groups present.

- Cas3, CRISPR-Cas type I system-associated endonuclease/helicase Cas3 (COG1203): TBIS_RS07655 (WP_013131785.1, 968 aa)
- Cas1, CRISPR-Cas system-associated integrase Cas1 (COG1518): TBIS_RS07625 (WP_013131779.1, 327 aa)
- Cas5, CRISPR/Cas system-associated protein Cas5, RAMP superfamily (COG1688): TBIS_RS07635 (WP_013131781.1, 232 aa)
- Cas6e, CRISPR-Cas system endoribonuclease Cas6e, RAMP superfamily (COG5934): TBIS_RS07640 (WP_013131782.1, 392 aa)
- Cas8e, CRISPR-Cas system type I-E effector complex large subunit Cas8e (COG5942): TBIS_RS07650 (WP_013131784.1, 568 aa)
- Cse2gr11, CRISPR-Cas system type I-E effector complex small subunit Cse2 (COG5949): TBIS_RS07645 (WP_013131783.1, 220 aa)
Not found in this genome: Csm5 (COG1332), Cmr4 (COG1336), Csm3 (COG1337), Cas2 (COG1343), Cas10 (COG1353), Cmr1 (COG1367), Csm2 (COG1421), Cas4 (COG1468), Csx1 (COG1517), Csm4 (COG1567), Cas6 (COG1583), Cmr6 (COG1604), Cmr3 (COG1769), Cas7 (COG1857), Cas3 (COG2254), Cmr5 (COG3337), Csa3 (COG3415), Cas9 (COG3513), Cas7 (COG3649), Csm6 (COG4006), Cas4 (COG4343), Cas6a (COG5551), Cas10d (COG5930), Cas12a (COG5931), Cas3f (COG5932), Cas5f (COG5933), Cas6f (COG5935), Cas7f (COG5936), Cas8a4 (COG5937), Cas8b1 (COG5938), Cas8b2 (COG5939), Cas8b3 (COG5940), Cas8c (COG5941), Cas8f (COG5943), Cas8g1 (COG5944), Csb1gr7 (COG5945), Csb5gr5 (COG5946), Csc1gr5 (COG5947), Csc2gr7 (COG5948), Csx10gr5 (COG5950)
